Organism: Chinchilla lanigera
Source: Rat Genome Database Pathway Ontology annotations
Evidence codes: ISO sequence orthology

Genes annotated directly: ISO from SMPDB (17):
- Comt (catechol-O-methyltransferase)
- Aldh3a1 (aldehyde dehydrogenase 3 family member A1)
- Aoc1 (amine oxidase copper containing 1)
- Tat (tyrosine aminotransferase)
- Haao (3-hydroxyanthranilate 3,4-dioxygenase)
- Hpd (4-hydroxyphenylpyruvate dioxygenase)
- Got1 (glutamic-oxaloacetic transaminase 1)
- Maoa (amine oxidase [flavin-containing] A)
- Ddc (dopa decarboxylase)
- Hgd (homogentisate 1,2-dioxygenase)
- Pnmt (phenylethanolamine N-methyltransferase)
- Dbh
- Mif (macrophage migration inhibitory factor)
- Tyr (tyrosinase)
- Dct (dopachrome tautomerase)
- Fah (fumarylacetoacetate hydrolase)
- Gstz1 (glutathione S-transferase zeta 1)

Pathway: dopamine beta-hydroxylase deficiency pathway
A condition resulting from alterations in the pathways of norepinephrine and epinephrine biosynthesis due to defects in the dopamine beta-hydroxylase gene (DBH). DBH catalyzes the conversion of dopamine to norepinephrine, in turn the precursor to epinephrine.
Identifier: PW:0002208
Synonyms: dopamine beta hydroxylase deficiency pathway
Parent terms: is a autonomic nervous system disease pathway
